# Fatty acid biosynthesis - Candidatus Wolbachia massiliensis
KEGG pathway wms00061
Organism: Candidatus Wolbachia massiliensis (Prokaryotes > Bacteria > Alphaproteobacteria > Wolbachia)
Genes are placed on KEGG's reference pathway by orthology. The organism may not use every step.
Only part of this genome's gene assignments is listed here.
Class: Metabolism > Lipid metabolism

[Fatty acid biosynthesis, elongation (module M00083, complete in this genome)]
1. Acetyl-[acyl-carrier protein] + Malonyl-[acyl-carrier protein] => Acetoacetyl-[acp]. Acetyl-[acyl-carrier protein] + Malonyl-[acyl-carrier protein] <=> Acetoacetyl-[acp] + CO2 + Acyl-carrier protein (R04355, EC 2.3.1.179). Catalysed by 3-oxoacyl-[acyl-carrier-protein] synthase II: fabF (ID128_05755).
2. Acetoacetyl-[acp] <=> (3R)-3-Hydroxybutanoyl-[acyl-carrier protein]. (3R)-3-Hydroxybutanoyl-[acyl-carrier protein] + NADP+ <=> Acetoacetyl-[acp] + NADPH + H+ (R04533, EC 1.1.1.100). Catalysed by 3-oxoacyl-[acyl-carrier protein] reductase: fabG (ID128_03915).
3. (3R)-3-Hydroxybutanoyl-[acyl-carrier protein] <=> But-2-enoyl-[acyl-carrier protein]. (3R)-3-Hydroxybutanoyl-[acyl-carrier protein] <=> But-2-enoyl-[acyl-carrier protein] + H2O (R04428, EC 4.2.1.59). Catalysed by 3-hydroxyacyl-[acyl-carrier-protein] dehydratase: fabZ (ID128_03735).
4. But-2-enoyl-[acyl-carrier protein] <=> Butyryl-[acp]. Reaction R04429 or R04430.
5. Butyryl-[acp] + Malonyl-[acyl-carrier protein] => 3-Oxohexanoyl-[acp]. Butyryl-[acp] + Malonyl-[acyl-carrier protein] <=> 3-Oxohexanoyl-[acp] + CO2 + Acyl-carrier protein (R04952, EC 2.3.1.179). Catalysed by 3-oxoacyl-[acyl-carrier-protein] synthase II: fabF.
6. 3-Oxohexanoyl-[acp] <=> (3R)-3-Hydroxyhexanoyl-[acyl-carrier protein]. (3R)-3-Hydroxyhexanoyl-[acyl-carrier protein] + NADP+ <=> 3-Oxohexanoyl-[acp] + NADPH + H+ (R04953, EC 1.1.1.100). Catalysed by 3-oxoacyl-[acyl-carrier protein] reductase: fabG.
7. (3R)-3-Hydroxyhexanoyl-[acyl-carrier protein] <=> trans-Hex-2-enoyl-[acp]. (3R)-3-Hydroxyhexanoyl-[acyl-carrier protein] <=> trans-Hex-2-enoyl-[acp] + H2O (R04954, EC 4.2.1.59). Catalysed by 3-hydroxyacyl-[acyl-carrier-protein] dehydratase: fabZ.
8. trans-Hex-2-enoyl-[acp] <=> Hexanoyl-[acp]. Reaction R04955 or R04956.
9. Hexanoyl-[acp] + Malonyl-[acyl-carrier protein] => 3-Oxooctanoyl-[acp]. Hexanoyl-[acp] + Malonyl-[acyl-carrier protein] <=> 3-Oxooctanoyl-[acp] + CO2 + Acyl-carrier protein (R04957, EC 2.3.1.179). Catalysed by 3-oxoacyl-[acyl-carrier-protein] synthase II: fabF.
10. 3-Oxooctanoyl-[acp] <=> (3R)-3-Hydroxyoctanoyl-[acyl-carrier protein]. (3R)-3-Hydroxyoctanoyl-[acyl-carrier protein] + NADP+ <=> 3-Oxooctanoyl-[acp] + NADPH + H+ (R04536, EC 1.1.1.100). Catalysed by 3-oxoacyl-[acyl-carrier protein] reductase: fabG.
11. (3R)-3-Hydroxyoctanoyl-[acyl-carrier protein] <=> trans-Oct-2-enoyl-[acp]. (3R)-3-Hydroxyoctanoyl-[acyl-carrier protein] <=> trans-Oct-2-enoyl-[acp] + H2O (R04537, EC 4.2.1.59). Catalysed by 3-hydroxyacyl-[acyl-carrier-protein] dehydratase: fabZ.
12. trans-Oct-2-enoyl-[acp] <=> Octanoyl-[acp]. Reaction R04958 or R04959.
13. Octanoyl-[acp] + Malonyl-[acyl-carrier protein] => 3-Oxodecanoyl-[acp]. Octanoyl-[acp] + Malonyl-[acyl-carrier protein] <=> 3-Oxodecanoyl-[acp] + CO2 + Acyl-carrier protein (R04960, EC 2.3.1.179). Catalysed by 3-oxoacyl-[acyl-carrier-protein] synthase II: fabF.
14. 3-Oxodecanoyl-[acp] <=> (3R)-3-Hydroxydecanoyl-[acyl-carrier protein]. (3R)-3-Hydroxydecanoyl-[acyl-carrier protein] + NADP+ <=> 3-Oxodecanoyl-[acp] + NADPH (R04534, EC 1.1.1.100). Catalysed by 3-oxoacyl-[acyl-carrier protein] reductase: fabG.
15. (3R)-3-Hydroxydecanoyl-[acyl-carrier protein] <=> trans-Dec-2-enoyl-[acp]. (3R)-3-Hydroxydecanoyl-[acyl-carrier protein] <=> trans-Dec-2-enoyl-[acp] + H2O (R04535, EC 4.2.1.59). Catalysed by 3-hydroxyacyl-[acyl-carrier-protein] dehydratase: fabZ.
16. trans-Dec-2-enoyl-[acp] <=> Decanoyl-[acp]. Reaction R04961 or R04962.
17. Decanoyl-[acp] + Malonyl-[acyl-carrier protein] => 3-Oxododecanoyl-[acp]. Decanoyl-[acp] + Malonyl-[acyl-carrier protein] <=> 3-Oxododecanoyl-[acp] + CO2 + Acyl-carrier protein (R04963, EC 2.3.1.179). Catalysed by 3-oxoacyl-[acyl-carrier-protein] synthase II: fabF.
18. 3-Oxododecanoyl-[acp] <=> (3R)-3-Hydroxydodecanoyl-[acyl-carrier protein]. (3R)-3-Hydroxydodecanoyl-[acyl-carrier protein] + NADP+ <=> 3-Oxododecanoyl-[acp] + NADPH + H+ (R04964, EC 1.1.1.100). Catalysed by 3-oxoacyl-[acyl-carrier protein] reductase: fabG.
19. (3R)-3-Hydroxydodecanoyl-[acyl-carrier protein] <=> trans-Dodec-2-enoyl-[acp]. (3R)-3-Hydroxydodecanoyl-[acyl-carrier protein] <=> trans-Dodec-2-enoyl-[acp] + H2O (R04965, EC 4.2.1.59). Catalysed by 3-hydroxyacyl-[acyl-carrier-protein] dehydratase: fabZ.
20. trans-Dodec-2-enoyl-[acp] <=> Dodecanoyl-[acyl-carrier protein]. Reaction R04724 or R04725.
21. Dodecanoyl-[acyl-carrier protein] + Malonyl-[acyl-carrier protein] => 3-Oxotetradecanoyl-[acp]. Dodecanoyl-[acyl-carrier protein] + Malonyl-[acyl-carrier protein] <=> 3-Oxotetradecanoyl-[acp] + CO2 + Acyl-carrier protein (R04726, EC 2.3.1.179). Catalysed by 3-oxoacyl-[acyl-carrier-protein] synthase II: fabF.
22. 3-Oxotetradecanoyl-[acp] <=> (3R)-3-Hydroxytetradecanoyl-[acyl-carrier protein]. (3R)-3-Hydroxytetradecanoyl-[acyl-carrier protein] + NADP+ <=> 3-Oxotetradecanoyl-[acp] + NADPH + H+ (R04566, EC 1.1.1.100). Catalysed by 3-oxoacyl-[acyl-carrier protein] reductase: fabG.
23. (3R)-3-Hydroxytetradecanoyl-[acyl-carrier protein] <=> trans-Tetradec-2-enoyl-[acp]. (3R)-3-Hydroxytetradecanoyl-[acyl-carrier protein] <=> trans-Tetradec-2-enoyl-[acp] + H2O (R04568, EC 4.2.1.59). Catalysed by 3-hydroxyacyl-[acyl-carrier-protein] dehydratase: fabZ.
24. trans-Tetradec-2-enoyl-[acp] <=> Tetradecanoyl-[acp]. Reaction R04966 or R04967.
25. Tetradecanoyl-[acp] + Malonyl-[acyl-carrier protein] => 3-Oxohexadecanoyl-[acp]. Tetradecanoyl-[acp] + Malonyl-[acyl-carrier protein] <=> 3-Oxohexadecanoyl-[acp] + CO2 + Acyl-carrier protein (R04968, EC 2.3.1.179). Catalysed by 3-oxoacyl-[acyl-carrier-protein] synthase II: fabF.
26. 3-Oxohexadecanoyl-[acp] <=> (3R)-3-Hydroxypalmitoyl-[acyl-carrier protein]. (3R)-3-Hydroxypalmitoyl-[acyl-carrier protein] + NADP+ <=> 3-Oxohexadecanoyl-[acp] + NADPH + H+ (R04543, EC 1.1.1.100). Catalysed by 3-oxoacyl-[acyl-carrier protein] reductase: fabG.
27. (3R)-3-Hydroxypalmitoyl-[acyl-carrier protein] <=> trans-Hexadec-2-enoyl-[acp]. (3R)-3-Hydroxypalmitoyl-[acyl-carrier protein] <=> trans-Hexadec-2-enoyl-[acp] + H2O (R04544, EC 4.2.1.59). Catalysed by 3-hydroxyacyl-[acyl-carrier-protein] dehydratase: fabZ.
28. trans-Hexadec-2-enoyl-[acp] <=> Hexadecanoyl-[acp]. Reaction R04969 or R04970.

[Further reactions]
* Malonyl-CoA => Malonyl-[acyl-carrier protein]. Malonyl-CoA + Acyl-carrier protein <=> CoA + Malonyl-[acyl-carrier protein] (R01626, EC 2.3.1.39). Catalysed by [acyl-carrier-protein] S-malonyltransferase: fabD (ID128_00650).
* Acyl-[acyl-carrier protein] + Malonyl-[acyl-carrier protein] => 3-Oxoacyl-[acyl-carrier protein]. Acyl-[acyl-carrier protein] + Malonyl-[acyl-carrier protein] <=> 3-Oxoacyl-[acyl-carrier protein] + CO2 + Acyl-carrier protein (R02768, EC 2.3.1.179). Catalysed by 3-oxoacyl-[acyl-carrier-protein] synthase II: fabF.
* 3-Oxoacyl-[acyl-carrier protein] <=> (3R)-3-Hydroxyacyl-[acyl-carrier protein]. (3R)-3-Hydroxyacyl-[acyl-carrier protein] + NADP+ <=> 3-Oxoacyl-[acyl-carrier protein] + NADPH + H+ (R02767, EC 1.1.1.100). Catalysed by 3-oxoacyl-[acyl-carrier protein] reductase: fabG.
* (3R)-3-Hydroxyacyl-[acyl-carrier protein] <=> trans-2,3-Dehydroacyl-[acyl-carrier protein]. (3R)-3-Hydroxyacyl-[acyl-carrier protein] <=> trans-2,3-Dehydroacyl-[acyl-carrier protein] + H2O (R10208, EC 4.2.1.59). Catalysed by 3-hydroxyacyl-[acyl-carrier-protein] dehydratase: fabZ.
* Hexadecanoyl-[acp] + Malonyl-[acyl-carrier protein] => 3-Oxostearoyl-[acp]. Hexadecanoyl-[acp] + Malonyl-[acyl-carrier protein] <=> 3-Oxostearoyl-[acp] + Acyl-carrier protein + CO2 (R07762, EC 2.3.1.179). Catalysed by 3-oxoacyl-[acyl-carrier-protein] synthase II: fabF.
* 3-Oxostearoyl-[acp] <=> (3R)-3-Hydroxyoctadecanoyl-[acyl-carrier protein]. 3-Oxostearoyl-[acp] + NADPH + H+ <=> (3R)-3-Hydroxyoctadecanoyl-[acyl-carrier protein] + NADP+ (R07763, EC 1.1.1.100). Catalysed by 3-oxoacyl-[acyl-carrier protein] reductase: fabG.
* (3R)-3-Hydroxyoctadecanoyl-[acyl-carrier protein] <=> (2E)-Octadecenoyl-[acp]. (3R)-3-Hydroxyoctadecanoyl-[acyl-carrier protein] <=> (2E)-Octadecenoyl-[acp] + H2O (R07764, EC 2.3.1.-, 4.2.1.-). Catalysed by 3-hydroxyacyl-[acyl-carrier-protein] dehydratase: fabZ.

[Modules complete in this genome]
* Fatty acid biosynthesis, elongation (M00083)
